Organism: Hafnia alvei FB1. Proteins placed by automatic annotation (unreviewed entries).

Sub-pathway: isopentenyl diphosphate from 1-deoxy-D-xylulose 5-phosphate
Step 1 of 6: 1-deoxy-D-xylulose-5-phosphate reductoisomerase (EC 1.1.1.267). Genes: dxr (AT03_17450, A0A097R5L5)
  2-C-methyl-D-erythritol 4-phosphate + NADP(+) = 1-deoxy-D-xylulose 5-phosphate + NADPH + H(+) [RHEA:13717]
Step 2 of 6: 2-C-methyl-D-erythritol 4-phosphate cytidylyltransferase (EC 2.7.7.60). Genes: ispD (AT03_04765, A0A097QZ80)
  2-C-methyl-D-erythritol 4-phosphate + CTP + H(+) = 4-CDP-2-C-methyl-D-erythritol + diphosphate [RHEA:13429]
Step 3 of 6: 4-(cytidine 5'-diphospho)-2-C-methyl-D-erythritol kinase (EC 2.7.1.148). Genes: ispE (AT03_09550, A0A097R1K5)
  4-CDP-2-C-methyl-D-erythritol + ATP = 4-CDP-2-C-methyl-D-erythritol 2-phosphate + ADP + H(+) [RHEA:18437]
Step 4 of 6: 2-C-methyl-D-erythritol 2,4-cyclodiphosphate synthase (EC 4.6.1.12). Genes: ispF (AT03_04770, A0A097QZ62)
  4-CDP-2-C-methyl-D-erythritol 2-phosphate = 2-C-methyl-D-erythritol 2,4-cyclic diphosphate + CMP [RHEA:23864]
Step 5 of 6: (E)-4-hydroxy-3-methylbut-2-enyl-diphosphate synthase (flavodoxin) (EC 1.17.7.3). Genes: ispG (AT03_05400, A0A097QZI8)
  (2E)-4-hydroxy-3-methylbut-2-enyl diphosphate + oxidized [flavodoxin] + H2O + 2 H(+) = 2-C-methyl-D-erythritol 2,4-cyclic diphosphate + reduced [flavodoxin] [RHEA:43604]
Step 6 of 6: 4-hydroxy-3-methylbut-2-enyl diphosphate reductase (EC 1.17.7.4). Genes: ispH (AT03_18450, A0A097R649)
  isopentenyl diphosphate + 2 oxidized [2Fe-2S]-[ferredoxin] + H2O = (2E)-4-hydroxy-3-methylbut-2-enyl diphosphate + 2 reduced [2Fe-2S]-[ferredoxin] + 2 H(+) [RHEA:24488]
  dimethylallyl diphosphate + 2 oxidized [2Fe-2S]-[ferredoxin] + H2O = (2E)-4-hydroxy-3-methylbut-2-enyl diphosphate + 2 reduced [2Fe-2S]-[ferredoxin] + 2 H(+) [RHEA:24825]

Pathway: isopentenyl diphosphate biosynthesis via DXP pathway (isoprenoid biosynthesis) in Hafnia alvei FB1.
